A KEGG organism pathway
Organism: Pseudodesulfovibrio portus (Prokaryotes > Bacteria > Thermodesulfobacteriota > Pseudodesulfovibrio)
Derived from the reference map by orthology, which does not show that the pathway is active here.

## Reaction sequence 1
1. D-Fructose 6-phosphate + D-Glyceraldehyde 3-phosphate <=> D-Erythrose 4-phosphate + D-Xylulose 5-phosphate (R01067, EC 2.2.1.1). Catalysed by transketolase: tkt (JCM14722_19530), JCM14722_05320, tktB (JCM14722_05330).
2. D-Erythrose 4-phosphate + D-Fructose 6-phosphate <=> Sedoheptulose 7-phosphate + D-Glyceraldehyde 3-phosphate. Sedoheptulose 7-phosphate + D-Glyceraldehyde 3-phosphate <=> D-Erythrose 4-phosphate + D-Fructose 6-phosphate (R08575, EC 2.2.1.2). Catalysed by transaldolase: JCM14722_14230.
3. Sedoheptulose 7-phosphate + D-Glyceraldehyde 3-phosphate <=> D-Ribose 5-phosphate + D-Xylulose 5-phosphate (R01641, EC 2.2.1.1). Catalysed by transketolase: tkt, JCM14722_05320, tktB.
4. D-Xylulose 5-phosphate <=> D-Ribulose 5-phosphate. D-Ribulose 5-phosphate <=> D-Xylulose 5-phosphate (R01529, EC 5.1.3.1). Catalysed by ribulose-phosphate 3-epimerase: rpe (JCM14722_28830).
5. D-Ribulose 5-phosphate <=> D-Ribose 5-phosphate. D-Ribose 5-phosphate <=> D-Ribulose 5-phosphate (R01056, EC 5.3.1.6). Catalysed by ribose 5-phosphate isomerase B: JCM14722_19540.

## Reaction sequence 2 (genes listed for only part of it)
1. beta-D-Glucose 6-phosphate => D-Glucono-1,5-lactone 6-phosphate. Reaction R02736 or R10907. No gene is listed for this step.
2. D-Glucono-1,5-lactone 6-phosphate => 6-Phospho-D-gluconate. Reaction R02035. No gene is listed for this step.
3. 6-Phospho-D-gluconate => D-Ribulose 5-phosphate. Reaction R01528 or R10221. No gene is listed for this step.
4. D-Ribulose 5-phosphate <=> D-Xylulose 5-phosphate. Reaction R01529 (rpe), as in step 4 of reaction sequence 1.
5. From the product of step 3: D-Ribulose 5-phosphate <=> D-Ribose 5-phosphate. Reaction R01056 (JCM14722_19540), as in step 5 of reaction sequence 1.
6. D-Ribose 5-phosphate + D-Xylulose 5-phosphate <=> Sedoheptulose 7-phosphate + D-Glyceraldehyde 3-phosphate. Reaction R01641 (tkt, JCM14722_05320, tktB), as in step 3 of reaction sequence 1.
7. Sedoheptulose 7-phosphate + D-Glyceraldehyde 3-phosphate <=> D-Erythrose 4-phosphate + D-Fructose 6-phosphate. Reaction R08575 (JCM14722_14230), as in step 2 of reaction sequence 1.
8. D-Erythrose 4-phosphate + D-Xylulose 5-phosphate <=> D-Fructose 6-phosphate + D-Glyceraldehyde 3-phosphate. Reaction R01067 (tkt, JCM14722_05320, tktB), as in step 1 of reaction sequence 1.
9. D-Fructose 6-phosphate <=> alpha-D-Glucose 6-phosphate. alpha-D-Glucose 6-phosphate <=> D-Fructose 6-phosphate (R13199, EC 5.3.1.9). Catalysed by glucose-6-phosphate isomerase: pgi (JCM14722_20510).
10. alpha-D-Glucose 6-phosphate <=> beta-D-Glucose 6-phosphate (R02739, EC 5.3.1.9). Catalysed by glucose-6-phosphate isomerase: pgi.

## Reaction sequence 3 (genes listed for only part of it)
1. D-Ribulose 5-phosphate + Formaldehyde <=> D-arabino-Hex-3-ulose 6-phosphate. Reaction R05338. No gene is listed for this step.
2. D-arabino-Hex-3-ulose 6-phosphate <=> D-Fructose 6-phosphate. Reaction R05339. No gene is listed for this step.
3. D-Fructose 6-phosphate => D-Fructose 1,6-bisphosphate. ATP + D-Fructose 6-phosphate <=> ADP + D-Fructose 1,6-bisphosphate (R00756, EC 2.7.1.11). Catalysed by 6-phosphofructokinase 1: pfkA_1 (JCM14722_15810), pfkA_2 (JCM14722_18020).
4. D-Fructose 1,6-bisphosphate <=> D-Glyceraldehyde 3-phosphate. D-Fructose 1,6-bisphosphate <=> Glycerone phosphate + D-Glyceraldehyde 3-phosphate (R01068, EC 4.1.2.13). Catalysed by fructose-bisphosphate aldolase, class II: JCM14722_11810; fructose-bisphosphate aldolase, class I: aroA'_2 (JCM14722_16700); fructose-bisphosphate aldolase / 2-amino-3,7-dideoxy-D-threo-hept-6-ulosonate synthase: aroA'_3 (JCM14722_26380), aroA'_1 (JCM14722_05550).

## Further reactions
* 2-Dehydro-3-deoxy-6-phospho-D-gluconate <=> D-Glyceraldehyde 3-phosphate + Pyruvate (R05605, EC 4.1.2.14). Catalysed by 2-dehydro-3-deoxyphosphogluconate aldolase / (4S)-4-hydroxy-2-oxoglutarate aldolase: JCM14722_25560.
* D-Ribose 5-phosphate <=> 5-Phospho-alpha-D-ribose 1-diphosphate. ATP + D-Ribose 5-phosphate <=> AMP + 5-Phospho-alpha-D-ribose 1-diphosphate (R01049, EC 2.7.6.1). Catalysed by ribose-phosphate pyrophosphokinase: prsA (JCM14722_26110).
* D-Glyceraldehyde => D-Glycerate. D-Glyceraldehyde + H2O + Oxidized ferredoxin <=> D-Glycerate + H+ + Reduced ferredoxin (R08571, EC 1.2.7.5). Catalysed by aldehyde:ferredoxin oxidoreductase: JCM14722_18790, aor (JCM14722_04520), JCM14722_07670.
* D-Fructose 1,6-bisphosphate => D-Fructose 6-phosphate. D-Fructose 1,6-bisphosphate + H2O <=> D-Fructose 6-phosphate + Orthophosphate (R00762, EC 3.1.3.11). Catalysed by fructose-1,6-bisphosphatase II: glpX (JCM14722_19520); fructose-1,6-bisphosphatase I: fbp (JCM14722_00230).
* alpha-D-Glucose 6-phosphate <=> beta-D-Fructose 6-phosphate (R02740, EC 5.3.1.9). Catalysed by glucose-6-phosphate isomerase: pgi.
* D-Glycerate => 2-Phospho-D-glycerate. D-Glycerate + ATP <=> 2-Phospho-D-glycerate + ADP (R08572, EC 2.7.1.165). Catalysed by glycerate 2-kinase: JCM14722_30620.
* alpha-D-Ribose 1-phosphate <=> D-Ribose 5-phosphate (R01057, EC 5.4.2.2, 5.4.2.7). Catalysed by phosphopentomutase: deoB (JCM14722_19040); phosphomannomutase / phosphoglucomutase: JCM14722_30230.
* 2-Deoxy-D-ribose 1-phosphate <=> 2-Deoxy-D-ribose 5-phosphate (R02749, EC 5.4.2.7). Catalysed by phosphopentomutase: deoB.
* 2-Deoxy-D-ribose 5-phosphate <=> D-Glyceraldehyde 3-phosphate. 2-Deoxy-D-ribose 5-phosphate <=> D-Glyceraldehyde 3-phosphate + Acetaldehyde (R01066, EC 4.1.2.4). Catalysed by deoxyribose-phosphate aldolase: deoC (JCM14722_19020).

Name of this pathway: Pentose phosphate pathway - Pseudodesulfovibrio portus
KEGG pathway ppor00030
Class: Metabolism > Carbohydrate metabolism

## Modules complete in this genome
* PRPP biosynthesis, ribose-5P => PRPP (M00005)
* Pentose phosphate pathway, non-oxidative phase, fructose-6P => ribose-5P (M00007)
